Valine, leucine and isoleucine biosynthesis - Alteromonas pelagimontana
KEGG pathway apel00290
Organism: Alteromonas pelagimontana (Prokaryotes > Bacteria > other Gammaproteobacteria > Alteromonas)
Genes are placed on KEGG's reference pathway by orthology. The organism may not use every step.
Class: Metabolism > Amino acid metabolism

[Valine/isoleucine biosynthesis, pyruvate => valine / 2-oxobutanoate => isoleucine (module M00019, complete in this genome)]
(1) Pyruvate => (S)-2-Acetolactate. (S)-2-Acetolactate + CO2 <=> 2 Pyruvate (R00226, EC 2.2.1.6). Catalysed by acetolactate synthase I/II/III large subunit: CA267_006860, CA267_011685; acetolactate synthase I/III small subunit: ilvN (CA267_006855).
(2) (S)-2-Acetolactate <=> 3-Hydroxy-3-methyl-2-oxobutanoic acid (R05071, EC 1.1.1.86). Catalysed by ketol-acid reductoisomerase: ilvC (CA267_008900).
(3) 3-Hydroxy-3-methyl-2-oxobutanoic acid <=> (R)-2,3-Dihydroxy-3-methylbutanoate. (R)-2,3-Dihydroxy-3-methylbutanoate + NADP+ <=> 3-Hydroxy-3-methyl-2-oxobutanoic acid + NADPH + H+ (R04440, EC 1.1.1.86). Catalysed by ketol-acid reductoisomerase: ilvC.
  Alternative to steps 2-3: (S)-2-Acetolactate => (R)-2,3-Dihydroxy-3-methylbutanoate. (R)-2,3-Dihydroxy-3-methylbutanoate + NADP+ <=> (S)-2-Acetolactate + NADPH + H+ (R04439, EC 1.1.1.86). Catalysed by ketol-acid reductoisomerase: ilvC.
(4) (R)-2,3-Dihydroxy-3-methylbutanoate => 3-Methyl-2-oxobutanoic acid. (R)-2,3-Dihydroxy-3-methylbutanoate <=> 3-Methyl-2-oxobutanoic acid + H2O (R04441, EC 4.2.1.9). Catalysed by dihydroxy-acid dehydratase: ilvD (CA267_008875).
(5) 3-Methyl-2-oxobutanoic acid => L-Valine. L-Valine + 2-Oxoglutarate <=> 3-Methyl-2-oxobutanoic acid + L-Glutamate (R01214, EC 2.6.1.42). Catalysed by branched-chain amino acid aminotransferase: CA267_007790, CA267_008880.
(6) New starting compound: 2-Oxobutanoate => (S)-2-Aceto-2-hydroxybutanoate. Pyruvate + 2-Oxobutanoate <=> (S)-2-Aceto-2-hydroxybutanoate + CO2 (R08648, EC 2.2.1.6). Catalysed by acetolactate synthase I/II/III large subunit: CA267_006860, CA267_011685; acetolactate synthase I/III small subunit: ilvN.
(7) (S)-2-Aceto-2-hydroxybutanoate <=> (R)-3-Hydroxy-3-methyl-2-oxopentanoate (R05069, EC 1.1.1.86). Catalysed by ketol-acid reductoisomerase: ilvC.
(8) (R)-3-Hydroxy-3-methyl-2-oxopentanoate <=> (R)-2,3-Dihydroxy-3-methylpentanoate. (R)-2,3-Dihydroxy-3-methylpentanoate + NADP+ <=> (R)-3-Hydroxy-3-methyl-2-oxopentanoate + NADPH + H+ (R05068, EC 1.1.1.86). Catalysed by ketol-acid reductoisomerase: ilvC.
(9) (R)-2,3-Dihydroxy-3-methylpentanoate => (S)-3-Methyl-2-oxopentanoic acid. (R)-2,3-Dihydroxy-3-methylpentanoate <=> (S)-3-Methyl-2-oxopentanoic acid + H2O (R05070, EC 4.2.1.9). Catalysed by dihydroxy-acid dehydratase: ilvD.
(10) (S)-3-Methyl-2-oxopentanoic acid => L-Isoleucine. L-Isoleucine + 2-Oxoglutarate <=> (S)-3-Methyl-2-oxopentanoic acid + L-Glutamate (R02199, EC 2.6.1.42). Catalysed by branched-chain amino acid aminotransferase: CA267_007790, CA267_008880.

[Leucine biosynthesis, 2-oxoisovalerate => 2-oxoisocaproate (module M00432, complete in this genome)]
(1) 3-Methyl-2-oxobutanoic acid + Acetyl-CoA => alpha-Isopropylmalate. alpha-Isopropylmalate + CoA <=> Acetyl-CoA + 3-Methyl-2-oxobutanoic acid + H2O (R01213, EC 2.3.3.13). Catalysed by 2-isopropylmalate synthase: leuA (CA267_013620).
(2) alpha-Isopropylmalate <=> (2R,3S)-3-Isopropylmalate. alpha-Isopropylmalate <=> 2-Isopropylmaleate + H2O (R03968, EC 4.2.1.33). Catalysed by 3-isopropylmalate/(R)-2-methylmalate dehydratase large subunit: leuC (CA267_013610); 3-isopropylmalate/(R)-2-methylmalate dehydratase small subunit: leuD (CA267_013605). Then: (2R,3S)-3-Isopropylmalate <=> 2-Isopropylmaleate + H2O (R04001, EC 4.2.1.33). Catalysed by 3-isopropylmalate/(R)-2-methylmalate dehydratase large subunit: leuC; 3-isopropylmalate/(R)-2-methylmalate dehydratase small subunit: leuD.
(3) (2R,3S)-3-Isopropylmalate => 4-Methyl-2-oxopentanoate. (2R,3S)-3-Isopropylmalate + NAD+ <=> (2S)-2-Isopropyl-3-oxosuccinate + NADH + H+ (R04426, EC 1.1.1.85). Catalysed by 3-isopropylmalate dehydrogenase: leuB (CA267_013615). Then: 4-Methyl-2-oxopentanoate + CO2 <=> (2S)-2-Isopropyl-3-oxosuccinate (R01652). Non-enzymatic.

[Isoleucine biosynthesis, pyruvate => 2-oxobutanoate (module M00535, partly present)]
(1) Pyruvate => (R)-2-Methylmalate. Reaction R07399. No gene is listed for this step.
(2) (R)-2-Methylmalate => 2-Methylmaleate. (R)-2-Methylmalate <=> 2-Methylmaleate + H2O (R03896, EC 4.2.1.35). Catalysed by 3-isopropylmalate/(R)-2-methylmalate dehydratase large subunit: leuC; 3-isopropylmalate/(R)-2-methylmalate dehydratase small subunit: leuD.
(3) 2-Methylmaleate => D-erythro-3-Methylmalate. 2-Methylmaleate + H2O <=> D-erythro-3-Methylmalate (R03898, EC 4.2.1.35). Catalysed by 3-isopropylmalate/(R)-2-methylmalate dehydratase large subunit: leuC; 3-isopropylmalate/(R)-2-methylmalate dehydratase small subunit: leuD.
(4) D-erythro-3-Methylmalate => 2-Oxobutanoate. 2-Oxobutanoate + CO2 + NADH + H+ <=> D-erythro-3-Methylmalate + NAD+ (R00994, EC 1.1.1.85). Catalysed by 3-isopropylmalate dehydrogenase: leuB.

[Further reactions]
  L-Threonine => 2-Oxobutanoate. L-Threonine <=> 2-Oxobutanoate + Ammonia (R00996, EC 4.3.1.19). Catalysed by threonine dehydratase: ilvA (CA267_008870), CA267_012805.
  3-Methyl-2-oxobutanoic acid <=> L-Valine. L-Valine + Pyruvate <=> 3-Methyl-2-oxobutanoic acid + L-Alanine (R01215, EC 2.6.1.66). Catalysed by alanine-synthesizing transaminase: CA267_000785.
  3-Methyl-2-oxobutanoic acid => L-Valine. L-Valine + H2O + NAD+ <=> 3-Methyl-2-oxobutanoic acid + Ammonia + NADH + H+ (R01434, EC 1.4.1.9). Catalysed by leucine dehydrogenase: CA267_014665.
  (S)-3-Methyl-2-oxopentanoic acid => L-Isoleucine. L-Isoleucine + NAD+ + H2O <=> (S)-3-Methyl-2-oxopentanoic acid + Ammonia + NADH + H+ (R02196, EC 1.4.1.9). Catalysed by leucine dehydrogenase: CA267_014665.
  L-Leucine <=> 4-Methyl-2-oxopentanoate. L-Leucine + H2O + NAD+ <=> 4-Methyl-2-oxopentanoate + Ammonia + NADH + H+ (R01088, EC 1.4.1.9). Catalysed by leucine dehydrogenase: CA267_014665.
  L-Leucine <=> 4-Methyl-2-oxopentanoate. L-Leucine + 2-Oxoglutarate <=> 4-Methyl-2-oxopentanoate + L-Glutamate (R01090, EC 2.6.1.42). Catalysed by branched-chain amino acid aminotransferase: CA267_007790, CA267_008880.

[Compounds on the reference map, across all species]
Pyruvate; Acetyl-CoA; 2-Oxobutanoate; L-Leucine; 3-Methyl-2-oxobutanoic acid; L-Valine; L-Threonine; 4-Methyl-2-oxopentanoate; L-Isoleucine; (S)-3-Methyl-2-oxopentanoic acid; 2-Methylmaleate; alpha-Isopropylmalate; (R)-2-Methylmalate; 2-Isopropylmaleate; 3-Hydroxy-3-methyl-2-oxobutanoic acid; (2S)-2-Isopropyl-3-oxosuccinate; (R)-2,3-Dihydroxy-3-methylbutanoate; (2R,3S)-3-Isopropylmalate; (S)-2-Aceto-2-hydroxybutanoate; (R)-2,3-Dihydroxy-3-methylpentanoate; (S)-2-Acetolactate; D-erythro-3-Methylmalate; (R)-3-Hydroxy-3-methyl-2-oxopentanoate

[Modules complete in this genome]
  Valine/isoleucine biosynthesis, pyruvate => valine / 2-oxobutanoate => isoleucine (M00019)
  Isoleucine biosynthesis, threonine => 2-oxobutanoate => isoleucine (M00570)
  Leucine biosynthesis, 2-oxoisovalerate => 2-oxoisocaproate (M00432)

[Related pathways]
  Glycine, serine and threonine metabolism; Valine, leucine and isoleucine degradation; Pyruvate metabolism
